Nutrient uptake > nitrogen assimilation > nitrate uptake system > signalling factor (NRG2)
Musa acuminata, MapMan bin assignment (PLAZA 5.0)

Identifier: 25.1.2.2
Parent bin: Nutrient uptake > nitrogen assimilation > nitrate uptake system

Genes assigned to this bin (3):
- Ma08_g10720
- Ma04_g28230
- Ma11_g14710
